# Carbohydrate metabolism > starch metabolism > degradation > hydrolysis and phosphorolysis > amylase activities > alpha amylase

Organism: Eragrostis curvula
Source: MapMan bin assignment (PLAZA 5.0)

Genes assigned to this bin (14):
EJB05_17209, EJB05_20158, EJB05_20165, EJB05_32046, EJB05_38158, EJB05_40977, EJB05_43309, EJB05_43314, EJB05_48728, EJB05_48732, EJB05_49702, EJB05_49940, EJB05_50090, EJB05_53444

Identifier: 3.2.3.3.1.1
Parent bin: Carbohydrate metabolism > starch metabolism > degradation > hydrolysis and phosphorolysis > amylase activities
